Oxidative phosphorylation in Bacillus aerolatus

Class: Energy metabolism. Proteins placed by automatic annotation (unreviewed entries).

Member. Genes: qoxB (F9802_09055, A0A6I1FK96)
  2 a quinol + O2 = 2 a quinone + 2 H2O [RHEA:55376]
